Oxidative phosphorylation in Paenarthrobacter aurescens TC1

Class: Energy metabolism. Proteins placed by automatic annotation (unreviewed entries).

Member: cytochrome-c oxidase (EC 7.1.1.9). Genes: ctaD (AAur_2214, A1R6U3)
  4 Fe(II)-[cytochrome c] + O2 + 8 H(+)(in) = 4 Fe(III)-[cytochrome c] + 2 H2O + 4 H(+)(out) [RHEA:11436]
